Isopentenyl diphosphate biosynthesis via DXP pathway in Actinotalea fermentans

Class: Isoprenoid biosynthesis. Proteins placed by automatic annotation (unreviewed entries).

Sub-pathway: isopentenyl diphosphate from 1-deoxy-D-xylulose 5-phosphate
Step 1 of 6: 1-deoxy-D-xylulose-5-phosphate reductoisomerase (EC 1.1.1.267). Genes: ispC (AFE02nite_10610, A0A511YVV1)
  2-C-methyl-D-erythritol 4-phosphate + NADP(+) = 1-deoxy-D-xylulose 5-phosphate + NADPH + H(+) [RHEA:13717]
Step 2 of 6: 2-C-methyl-D-erythritol 4-phosphate cytidylyltransferase (EC 2.7.7.60). Genes: ispD (AFE02nite_17120, A0A511YXQ5)
  2-C-methyl-D-erythritol 4-phosphate + CTP + H(+) = 4-CDP-2-C-methyl-D-erythritol + diphosphate [RHEA:13429]
Step 3 of 6: 4-(cytidine 5'-diphospho)-2-C-methyl-D-erythritol kinase (EC 2.7.1.148). Genes: ispE (AFE02nite_14700, A0A511YX71)
  4-CDP-2-C-methyl-D-erythritol + ATP = 4-CDP-2-C-methyl-D-erythritol 2-phosphate + ADP + H(+) [RHEA:18437]
Step 4 of 6: 2-C-methyl-D-erythritol 2,4-cyclodiphosphate synthase (EC 4.6.1.12). Genes: ispF (AFE02nite_17110, A0A511YXQ3)
  4-CDP-2-C-methyl-D-erythritol 2-phosphate = 2-C-methyl-D-erythritol 2,4-cyclic diphosphate + CMP [RHEA:23864]
Step 5 of 6: (E)-4-hydroxy-3-methylbut-2-enyl-diphosphate synthase (flavodoxin) (EC 1.17.7.3). Genes: gcpE (AFE02nite_10580, A0A511YVT7)
  (2E)-4-hydroxy-3-methylbut-2-enyl diphosphate + oxidized [flavodoxin] + H2O + 2 H(+) = 2-C-methyl-D-erythritol 2,4-cyclic diphosphate + reduced [flavodoxin] [RHEA:43604]
Step 6 of 6: 4-hydroxy-3-methylbut-2-enyl diphosphate reductase (EC 1.17.7.4). Genes: ispH (AFE02nite_13840, A0A511YWR5)
  isopentenyl diphosphate + 2 oxidized [2Fe-2S]-[ferredoxin] + H2O = (2E)-4-hydroxy-3-methylbut-2-enyl diphosphate + 2 reduced [2Fe-2S]-[ferredoxin] + 2 H(+) [RHEA:24488]
  dimethylallyl diphosphate + 2 oxidized [2Fe-2S]-[ferredoxin] + H2O = (2E)-4-hydroxy-3-methylbut-2-enyl diphosphate + 2 reduced [2Fe-2S]-[ferredoxin] + 2 H(+) [RHEA:24825]
